# Mycolic acid biosynthesis - Kitasatospora albolonga
KEGG pathway kab00074
Organism: Kitasatospora albolonga (Prokaryotes > Bacteria > Actinomycetota > Kitasatospora)
Genes are placed on KEGG's reference pathway by orthology. The organism may not use every step.
Class: Metabolism > Lipid metabolism

[Reactions]
- Acetyl-CoA => Malonyl-CoA. ATP + Acetyl-CoA + HCO3- <=> ADP + Orthophosphate + Malonyl-CoA (R00742, EC 6.4.1.2). Catalysed by acetyl-CoA/propionyl-CoA/long-chain acyl-CoA carboxylase, biotin carboxylase, biotin carboxyl carrier protein: B7C62_23215.
- Malonyl-CoA + Acyl-carrier protein => Malonyl-[acyl-carrier protein]. Malonyl-CoA + Acyl-carrier protein <=> CoA + Malonyl-[acyl-carrier protein] (R01626, EC 2.3.1.39). Catalysed by [acyl-carrier-protein] S-malonyltransferase: B7C62_08805, B7C62_31225, B7C62_33130.
- Long-chain trans-2-enoyl-[acyl-carrier protein] => Long-chain acyl-[acyl-carrier protein]. Long-chain acyl-[acyl-carrier protein] + NAD+ <=> Long-chain trans-2-enoyl-[acyl-carrier protein] + NADH + H+ (R13261, EC 1.3.1.118). Catalysed by meromycolic acid enoyl-[acyl-carrier protein] reductase: B7C62_05895.
- Very-long-chain trans-2-enoyl-[acyl-carrier protein] => Very-long-chain acyl-[acyl-carrier protein]. Very-long-chain acyl-[acyl-carrier protein] + NAD+ <=> Very-long-chain trans-2-enoyl-[acyl-carrier protein] + NADH + H+ (R13265, EC 1.3.1.118). Catalysed by meromycolic acid enoyl-[acyl-carrier protein] reductase: B7C62_05895.
- Ultra-long-chain mono-unsaturated trans-2-enoyl-[acyl-carrier protein] => Ultra-long-chain mono-unsaturated acyl-[acyl-carrier protein]. Ultra-long-chain mono-unsaturated acyl-[acyl-carrier protein] + NAD+ <=> Ultra-long-chain mono-unsaturated trans-2-enoyl-[acyl-carrier protein] + NADH + H+ (R13269, EC 1.3.1.118). Catalysed by meromycolic acid enoyl-[acyl-carrier protein] reductase: B7C62_05895.
- Ultra-long-chain di-unsaturated trans-2-enoyl-[acyl-carrier protein] => Ultra-long-chain di-unsaturated acyl-[acyl-carrier protein]. Ultra-long-chain di-unsaturated acyl-[acyl-carrier protein] + NAD+ <=> Ultra-long-chain di-unsaturated trans-2-enoyl-[acyl-carrier protein] + NADH + H+ (R13273, EC 1.3.1.118). Catalysed by meromycolic acid enoyl-[acyl-carrier protein] reductase: B7C62_05895.
- Very-long-chain acyl-CoA => Very-long-chain alpha-carboxyacyl-CoA. ATP + Very-long-chain acyl-CoA + HCO3- <=> ADP + Orthophosphate + Very-long-chain alpha-carboxyacyl-CoA (R13256, EC 6.4.1.-). Catalysed by acetyl-CoA/propionyl-CoA/long-chain acyl-CoA carboxylase, biotin carboxylase, biotin carboxyl carrier protein: B7C62_23215; propionyl-CoA/long-chain acyl-CoA carboxylase carboxyl transferase subunit: B7C62_23235; acyl-CoA carboxylase epsilon subunit: B7C62_23230.
- Apo-[acyl-carrier protein] => Acyl-carrier protein. CoA + Apo-[acyl-carrier protein] <=> Adenosine 3',5'-bisphosphate + Acyl-carrier protein (R01625, EC 2.7.8.7). Catalysed by holo-[acyl-carrier protein] synthase: B7C62_22365; enterobactin synthetase component D / holo-[acyl-carrier protein] synthase: B7C62_33900.

[Other genes on the map]
- /: holo-[acyl-carrier protein] synthase [EC:6.3.2.14 2.7.8.7]
- B7C62_01310: acyl carrier protein [K02078]
- B7C62_08815: acyl carrier protein [K02078]
- B7C62_10440: acyl carrier protein [K02078]
- B7C62_24075: polyketide-8 synthase acyl carrier protein [K02078]
- B7C62_30405: acyl carrier protein [K02078]
- B7C62_32470: acyl-ACP desaturase [K03921; EC 1.14.19.2, 1.14.19.11, 1.14.19.26]
